Cysteine and methionine metabolism - Pseudomonas palleroniana
KEGG pathway ppae00270
Organism: Pseudomonas palleroniana (Prokaryotes > Bacteria > other Gammaproteobacteria > Pseudomonas)
Derived from the reference map by orthology, which does not show that the pathway is active here.
Class: Metabolism > Amino acid metabolism

Methionine biosynthesis, aspartate => homoserine => methionine (module M00017, complete in this genome):
1. L-Aspartate => 4-Phospho-L-aspartate. ATP + L-Aspartate <=> ADP + 4-Phospho-L-aspartate (R00480, EC 2.7.2.4). Catalysed by aspartate kinase: LDL65_04195.
2. 4-Phospho-L-aspartate => L-Aspartate 4-semialdehyde. L-Aspartate 4-semialdehyde + Orthophosphate + NADP+ <=> 4-Phospho-L-aspartate + NADPH + H+ (R02291, EC 1.2.1.11). Catalysed by aspartate-semialdehyde dehydrogenase: asd (LDL65_01295).
3. L-Aspartate 4-semialdehyde <=> L-Homoserine. L-Homoserine + NAD+ <=> L-Aspartate 4-semialdehyde + NADH + H+ (R01773, EC 1.1.1.3). Catalysed by homoserine dehydrogenase: LDL65_05590, LDL65_24200, LDL65_25030. Alternatively: L-Homoserine + NADP+ <=> L-Aspartate 4-semialdehyde + NADPH + H+ (R01775, EC 1.1.1.3). Catalysed by homoserine dehydrogenase: LDL65_05590, LDL65_24200, LDL65_25030.
4. L-Homoserine <=> O-Succinyl-L-homoserine. Succinyl-CoA + L-Homoserine <=> CoA + O-Succinyl-L-homoserine (R01777, EC 2.3.1.46). Catalysed by homoserine O-acetyltransferase/O-succinyltransferase: LDL65_09335.
5. O-Succinyl-L-homoserine => L-Cystathionine. O-Succinyl-L-homoserine + L-Cysteine <=> L-Cystathionine + Succinate (R03260, EC 2.5.1.48). Catalysed by cystathionine gamma-synthase: LDL65_24225.
6. From the product of step 3: L-Homoserine => O-Phospho-L-homoserine. Reaction R01771. No gene is listed for this step.
7. O-Phospho-L-homoserine => L-Cystathionine. Reaction R13363. No gene is listed for this step.
8. L-Cystathionine => L-Homocysteine. L-Cystathionine + H2O <=> L-Homocysteine + Ammonia + Pyruvate (R01286, EC 4.4.1.13). Catalysed by cysteine-S-conjugate beta-lyase: LDL65_23715.
9. L-Homocysteine => L-Methionine. 5-Methyltetrahydrofolate + L-Homocysteine <=> Tetrahydrofolate + L-Methionine (R00946, EC 2.1.1.13). Catalysed by 5-methyltetrahydrofolate--homocysteine methyltransferase: metH (LDL65_23005). Alternatively: 5-Methyltetrahydropteroyltri-L-glutamate + L-Homocysteine <=> Tetrahydropteroyltri-L-glutamate + L-Methionine (R04405, EC 2.1.1.14). Catalysed by 5-methyltetrahydropteroyltriglutamate--homocysteine methyltransferase: LDL65_22005.

Methionine degradation (module M00035, complete in this genome):
1. L-Methionine => S-Adenosyl-L-methionine. Orthophosphate + Diphosphate + S-Adenosyl-L-methionine <=> ATP + L-Methionine + H2O (R00177, EC 2.5.1.6). Catalysed by S-adenosylmethionine synthetase: metK (LDL65_09045).
2. S-Adenosyl-L-methionine => S-Adenosyl-L-homocysteine. S-Adenosyl-L-methionine + DNA cytosine <=> S-Adenosyl-L-homocysteine + 5-Methylcytosine in DNA (R04858, EC 2.1.1.37). Catalysed by DNA (cytosine-5)-methyltransferase 1: LDL65_23835.
3. S-Adenosyl-L-homocysteine => L-Homocysteine. S-Adenosyl-L-homocysteine + H2O <=> Adenosine + L-Homocysteine (R00192, EC 3.13.2.1). Catalysed by adenosylhomocysteinase: ahcY (LDL65_09100).
4. L-Serine + L-Homocysteine => L-Cystathionine. L-Serine + L-Homocysteine <=> L-Cystathionine + H2O (R01290, EC 4.2.1.22). Catalysed by cystathionine beta-synthase: LDL65_26450.

Cysteine biosynthesis, serine => cysteine (module M00021, complete in this genome):
1. L-Serine <=> O-Acetyl-L-serine. L-Serine + Acetyl-CoA <=> O-Acetyl-L-serine + CoA (R00586, EC 2.3.1.30). Catalysed by serine O-acetyltransferase: LDL65_03380, cysE (LDL65_05910), LDL65_12490.
2. O-Acetyl-L-serine + Hydrogen sulfide => L-Cysteine. O-Acetyl-L-serine + Hydrogen sulfide <=> L-Cysteine + Acetate (R00897, EC 2.5.1.47). Catalysed by cysteine synthase: LDL65_03375, cysK (LDL65_19015).

Further reactions:
- 5'-Methylthioadenosine => S-Methyl-5-thio-D-ribose 1-phosphate. 5'-Methylthioadenosine + Orthophosphate <=> Adenine + S-Methyl-5-thio-D-ribose 1-phosphate (R01402, EC 2.4.2.28). Catalysed by purine-nucleoside/S-methyl-5'-thioadenosine phosphorylase / adenosine deaminase: pgeF (LDL65_14805), pgeF (LDL65_15215).
- S-Methyl-5-thio-D-ribose 1-phosphate <=> S-Methyl-5-thio-D-ribulose 1-phosphate (R04420, EC 5.3.1.23). Catalysed by methylthioribose-1-phosphate isomerase: mtnA (LDL65_19435).
- 1,2-Dihydroxy-5-(methylthio)pent-1-en-3-one => 4-Methylthio-2-oxobutanoic acid. 1,2-Dihydroxy-5-(methylthio)pent-1-en-3-one + Oxygen <=> 4-Methylthio-2-oxobutanoic acid + Formate (R07364, EC 1.13.11.54). Catalysed by 1,2-dihydroxy-3-keto-5-methylthiopentene dioxygenase: LDL65_01865.
- 4-Methylthio-2-oxobutanoic acid => L-Methionine. 4-Methylthio-2-oxobutanoic acid + L-Glutamate <=> L-Methionine + 2-Oxoglutarate (R07396, EC 2.6.1.57). Catalysed by aromatic-amino-acid transaminase: LDL65_01385.
- L-Cystathionine <=> L-Cysteine. L-Cystathionine + H2O <=> L-Cysteine + Ammonia + 2-Oxobutanoate (R01001, EC 4.4.1.1). Catalysed by cystathionine gamma-lyase: LDL65_26455.
- L-Methionine => Methanethiol. L-Methionine + H2O <=> Methanethiol + Ammonia + 2-Oxobutanoate (R00654, EC 4.4.1.11). Catalysed by methionine-gamma-lyase: LDL65_27785.
- Methanethiol => L-Methionine. O-Acetyl-L-homoserine + Methanethiol <=> L-Methionine + Acetate (R00651, EC 2.5.1.49). Catalysed by O-acetylhomoserine (thiol)-lyase: LDL65_13545.
- 5'-Methylthioadenosine => 5'-S-Methyl-5'-thioinosine. 5'-Methylthioadenosine + H2O <=> 5'-S-Methyl-5'-thioinosine + Ammonia (R09660, EC 3.5.4.31). Catalysed by 5-methylthioadenosine/S-adenosylhomocysteine deaminase: LDL65_19430.
- 1,2-Dihydroxy-5-(methylthio)pent-1-en-3-one => 3-(Methylthio)propanoate. 1,2-Dihydroxy-5-(methylthio)pent-1-en-3-one + Oxygen <=> 3-(Methylthio)propanoate + Formate + CO (R07363, EC 1.13.11.53). Catalysed by 1,2-dihydroxy-3-keto-5-methylthiopentene dioxygenase: LDL65_01865.
- S-Inosyl-L-homocysteine => S-Adenosyl-L-homocysteine. S-Adenosyl-L-homocysteine + H2O <=> S-Inosyl-L-homocysteine + Ammonia (R00193, EC 3.5.4.28). Catalysed by 5-methylthioadenosine/S-adenosylhomocysteine deaminase: LDL65_19430.
- L-Homoserine => O-Acetyl-L-homoserine. Acetyl-CoA + L-Homoserine <=> CoA + O-Acetyl-L-homoserine (R01776, EC 2.3.1.31). Catalysed by homoserine O-acetyltransferase/O-succinyltransferase: LDL65_09335.
- O-Acetyl-L-homoserine => L-Homocysteine. O-Acetyl-L-homoserine + Hydrogen sulfide <=> L-Homocysteine + Acetate (R01287, EC 2.5.1.49). Catalysed by O-acetylhomoserine (thiol)-lyase: LDL65_13545.
- O-Acetyl-L-homoserine => L-Homocysteine. O-Acetyl-L-homoserine + Thiosulfate + Thioredoxin + H+ <=> L-Homocysteine + Sulfite + Thioredoxin disulfide + Acetate (R02026). Catalysed by cystathionine gamma-synthase: LDL65_24225; O-acetylhomoserine (thiol)-lyase: LDL65_13545.
- O-Acetyl-L-homoserine => L-Cystathionine. O-Acetyl-L-homoserine + L-Cysteine <=> L-Cystathionine + Acetate (R03217, EC 2.5.1.48). Catalysed by cystathionine gamma-synthase: LDL65_24225.
- O-Succinyl-L-homoserine => 2-Oxobutanoate. O-Succinyl-L-homoserine + H2O <=> 2-Oxobutanoate + Succinate + Ammonia (R00999, EC 2.5.1.48). Catalysed by cystathionine gamma-synthase: LDL65_24225.
- 2-Oxobutanoate <=> (S)-2-Aminobutanoate. (S)-2-Aminobutanoate + 2-Oxoglutarate <=> 2-Oxobutanoate + L-Glutamate (R10991, EC 2.6.1.42). Catalysed by branched-chain amino acid aminotransferase: LDL65_00560.
- (S)-2-Aminobutanoate => gamma-L-Glutamyl-L-2-aminobutyrate. ATP + L-Glutamate + (S)-2-Aminobutanoate <=> ADP + Orthophosphate + gamma-L-Glutamyl-L-2-aminobutyrate (R10993, EC 6.3.2.2). Catalysed by glutamate---cysteine ligase: gshA (LDL65_12530).
- O-Succinyl-L-homoserine => L-Homocysteine. O-Succinyl-L-homoserine + Hydrogen sulfide <=> L-Homocysteine + Succinate (R01288, EC 2.5.1.48, 2.5.1.-). Catalysed by cystathionine gamma-synthase: LDL65_24225; O-succinylhomoserine sulfhydrylase: LDL65_01245.
- L-Cysteine <=> Pyruvate. L-Cysteine + H2O <=> Hydrogen sulfide + Pyruvate + Ammonia (R00782, EC 4.4.1.1, 4.4.1.13, 4.4.1.28). Catalysed by cystathionine gamma-lyase: LDL65_26455; cysteine-S-conjugate beta-lyase: LDL65_23715; L-cysteine desulfidase: LDL65_17805.
- 3-Sulfino-L-alanine => 3-Sulfinylpyruvate. 3-Sulfino-L-alanine + 2-Oxoglutarate <=> 3-Sulfinylpyruvate + L-Glutamate (R02619, EC 2.6.1.1). Catalysed by aspartate aminotransferase: LDL65_02470.
- Mercaptopyruvate => Pyruvate. Mercaptopyruvate + Thioredoxin <=> Hydrogen sulfide + Pyruvate + Thioredoxin disulfide (R03105, EC 2.8.1.2). Catalysed by thiosulfate/3-mercaptopyruvate sulfurtransferase: LDL65_09430, rhdA (LDL65_13785).
- L-Cysteine <=> Mercaptopyruvate. L-Cysteine + 2-Oxoglutarate <=> Mercaptopyruvate + Glutamate (R00896, EC 2.6.1.1). Catalysed by aspartate aminotransferase: LDL65_02470.
- L-Cysteate <=> 3-Sulfopyruvate. L-Cysteate + 2-Oxoglutarate <=> 3-Sulfopyruvate + L-Glutamate (R02433, EC 2.6.1.1). Catalysed by aspartate aminotransferase: LDL65_02470.
- L-Cysteine <=> D-Cysteine (R00903, EC 5.1.1.10). Catalysed by amino-acid racemase: LDL65_25840; amino-acid racemase: alr (LDL65_25100).
- D-Cysteine => Pyruvate. D-Cysteine + H2O <=> Hydrogen sulfide + Ammonia + Pyruvate (R01874, EC 4.4.1.15). Catalysed by D-cysteine desulfhydrase: LDL65_12485.
- L-Cystine => Thiocysteine. L-Cystine + H2O <=> Pyruvate + Ammonia + Thiocysteine (R02408, EC 4.4.1.1, 4.4.1.13). Catalysed by cystathionine gamma-lyase: LDL65_26455; cysteine-S-conjugate beta-lyase: LDL65_23715.
- L-Serine => Dehydroalanine. L-Serine <=> Dehydroalanine + H2O (R00590, EC 4.3.1.17). Catalysed by L-serine dehydratase: LDL65_05030, LDL65_08870, LDL65_16485.
- O-Phospho-L-serine <=> 3-Phosphonooxypyruvate. O-Phospho-L-serine + 2-Oxoglutarate <=> 3-Phosphonooxypyruvate + L-Glutamate (R04173, EC 2.6.1.52). Catalysed by phosphoserine aminotransferase: serC (LDL65_19445).
- 3-Phosphonooxypyruvate <=> 3-Phospho-D-glycerate. 3-Phospho-D-glycerate + NAD+ <=> 3-Phosphonooxypyruvate + NADH + H+ (R01513, EC 1.1.1.95). Catalysed by D-3-phosphoglycerate dehydrogenase / 2-oxoglutarate reductase: serA (LDL65_09620), LDL65_25505.
- O-Phospho-L-serine => L-Cysteine. O-Phospho-L-serine + Hydrogen sulfide <=> L-Cysteine + Orthophosphate (R07274, EC 2.5.1.47). Catalysed by cysteine synthase: LDL65_03375, cysK.
- 1-Aminocyclopropane-1-carboxylate => 2-Oxobutanoate. 1-Aminocyclopropane-1-carboxylate + H2O <=> 2-Oxobutanoate + Ammonia (R00997, EC 3.5.99.7). Catalysed by 1-aminocyclopropane-1-carboxylate deaminase: LDL65_21410.
- O-Acetyl-L-serine => S-Sulfo-L-cysteine. O-Acetyl-L-serine + Thiosulfate <=> S-Sulfo-L-cysteine + Acetate (R03132, EC 2.5.1.144). Catalysed by S-sulfo-L-cysteine synthase (O-acetyl-L-serine-dependent): cysM (LDL65_02705).
- L-Methionine S-oxide => L-Methionine. L-Methionine + Thioredoxin disulfide + H2O <=> L-Methionine S-oxide + Thioredoxin (R02025, EC 1.8.4.14). Catalysed by L-methionine (R)-S-oxide reductase: LDL65_19875.

Modules complete in this genome:
- Cysteine biosynthesis, serine => cysteine (M00021)
- Methionine degradation (M00035)
- Cysteine biosynthesis, homocysteine + serine => cysteine (M00338)
- Methionine biosynthesis, aspartate => homoserine => methionine (M00017)
